Organism: Zoysia japonica ssp. nagirizaki
Source: MapMan bin assignment (PLAZA 5.0)

Substrate adaptor of SCF ubiquitin ligase (3):
Zjn_sc00002.1.g12270.1.sm.mkhc, Zjn_sc00087.1.g01430.1.sm.mkhc, Zjn_sc00003.1.g10080.1.sm.mkhc

Transcriptional repressor (40):
Zjn_sc00005.1.g03740.1.am.mk, Zjn_sc00005.1.g04410.1.sm.mkhc, Zjn_sc00007.1.g00820.1.am.mkhc, Zjn_sc00007.1.g01680.1.am.mk, Zjn_sc00008.1.g06260.1.am.mkhc, Zjn_sc00011.1.g06110.1.sm.mkhc, Zjn_sc00011.1.g07020.1.sm.mkhc, Zjn_sc00011.1.g07820.1.sm.mkhc, Zjn_sc00012.1.g01850.1.sm.mkhc, Zjn_sc00013.1.g03980.1.sm.mkhc, Zjn_sc00013.1.g07180.1.am.mk, Zjn_sc00014.1.g03780.1.sm.mkhc, Zjn_sc00014.1.g07330.1.am.mk, Zjn_sc00016.1.g01780.1.sm.mkhc, Zjn_sc00016.1.g02970.1.am.mk, Zjn_sc00019.1.g02530.1.sm.mkhc, Zjn_sc00019.1.g02550.1.sm.mkhc, Zjn_sc00024.1.g02230.1.am.mkhc, Zjn_sc00026.1.g00400.1.am.mkhc, Zjn_sc00027.1.g01970.1.sm.mkhc, Zjn_sc00027.1.g04090.1.sm.mkhc, Zjn_sc00029.1.g01930.1.sm.mkhc, Zjn_sc00030.1.g02350.1.sm.mkhc, Zjn_sc00031.1.g04570.1.sm.mk, Zjn_sc00045.1.g00150.1.am.mk,
Zjn_sc00050.1.g01310.1.am.mk, Zjn_sc00050.1.g02670.1.am.mkhc, Zjn_sc00051.1.g01000.1.am.mkhc, Zjn_sc00065.1.g01920.1.am.mkhc, Zjn_sc00066.1.g00810.1.am.mkhc, Zjn_sc00066.1.g01480.1.sm.mkhc, Zjn_sc00069.1.g02440.1.sm.mkhc, Zjn_sc00071.1.g00390.1.sm.mk, Zjn_sc00088.1.g01960.1.am.mk, Zjn_sc00088.1.g01980.1.sm.mkhc, Zjn_sc00105.1.g01780.1.am.mk, Zjn_sc00105.1.g01790.1.am.mk, Zjn_sc00107.1.g00840.1.sm.mkhc, Zjn_sc00122.1.g00770.1.am.mk, Zjn_sc00147.1.g00070.1.sm.mkhc

Transcriptional co-repressor (1):
Zjn_sc00005.1.g08990.1.am.mkhc

MapMan bin: Phytohormone action > auxin > perception and signal transduction
Identifier: 11.2.2
Parent bin: Phytohormone action > auxin
Child terms with annotated genes: Phytohormone action > auxin > perception and signal transduction > substrate adaptor of SCF ubiquitin ligase (TIR1/AFB) (3); Phytohormone action > auxin > perception and signal transduction > transcriptional repressor (IAA/AUX) (40); Phytohormone action > auxin > perception and signal transduction > transcriptional co-repressor (TPL/TPR) (1)
